Organism: Oryza sativa ssp. japonica
Source: MapMan bin assignment (PLAZA 5.0)

Phase (6):
LOC107275865, LOC4325986, LOC4327425, LOC4332739, LOC4346577, LOC4351999

Transfer phase (7):
LOC4325073 LOC4341063 LOC4341928 LOC4340113 LOC4349942 LOC4332649 LOC4351651

MapMan bin: Coenzyme metabolism > iron-sulfur cluster assembly machinery > plastidial SUF system
Identifier: 7.11.1
Parent bin: Coenzyme metabolism > iron-sulfur cluster assembly machinery
Child terms with annotated genes: Coenzyme metabolism > iron-sulfur cluster assembly machinery > plastidial SUF system > assembly phase (6); Coenzyme metabolism > iron-sulfur cluster assembly machinery > plastidial SUF system > transfer phase (7)
